A KEGG organism pathway
Organism: Paraburkholderia bryophila (Prokaryotes > Bacteria > Betaproteobacteria > Paraburkholderia)
The steps and any description are KEGG's general ones. This genome's genes are matched to them by orthology.

Reaction sequence 1:
Step 1: Pimeloyl-[acyl-carrier protein] => 8-Amino-7-oxononanoate. Pimeloyl-[acyl-carrier protein] + L-Alanine <=> 8-Amino-7-oxononanoate + Acyl-carrier protein + CO2 (R10124, EC 2.3.1.47). Catalysed by 8-amino-7-oxononanoate synthase: bioF (NDK50_01150).
Step 2: New starting compound: Pimeloyl-CoA => 8-Amino-7-oxononanoate. Pimeloyl-CoA + L-Alanine <=> 8-Amino-7-oxononanoate + CoA + CO2 (R03210, EC 2.3.1.47). Catalysed by 8-amino-7-oxononanoate synthase: bioF.
Step 3: 8-Amino-7-oxononanoate => 7,8-Diaminononanoate. S-Adenosyl-L-methionine + 8-Amino-7-oxononanoate <=> S-Adenosyl-4-methylthio-2-oxobutanoate + 7,8-Diaminononanoate (R03231, EC 2.6.1.62). Catalysed by adenosylmethionine---8-amino-7-oxononanoate aminotransferase: bioA (NDK50_01155).
Step 4: 7,8-Diaminononanoate => Dethiobiotin. ATP + 7,8-Diaminononanoate + CO2 <=> ADP + Orthophosphate + Dethiobiotin (R03182, EC 6.3.3.3). Catalysed by dethiobiotin synthetase: bioD (NDK50_01145).
Step 5: Dethiobiotin => Biotin. Dethiobiotin + Sulfur donor + 2 S-Adenosyl-L-methionine + 2 e- + 2 H+ <=> Biotin + 2 L-Methionine + 2 5'-Deoxyadenosine (R01078, EC 2.8.1.6). Catalysed by biotin synthase: bioB (NDK50_01140).

Reaction sequence 2 (genes listed for only part of it):
Step 1: Malonyl-[acyl-carrier protein] => Malonyl-[acp] methyl ester. S-Adenosyl-L-methionine + Malonyl-[acyl-carrier protein] <=> S-Adenosyl-L-homocysteine + Malonyl-[acp] methyl ester (R09543, EC 2.1.1.197). Catalysed by malonyl-CoA O-methyltransferase: NDK50_01675.
Step 2: Malonyl-[acp] methyl ester => 3-Ketoglutaryl-[acp] methyl ester. Malonyl-[acp] methyl ester + Malonyl-[acyl-carrier protein] <=> 3-Ketoglutaryl-[acp] methyl ester + CO2 + Acyl-carrier protein (R10115, EC 2.3.1.179, 2.3.1.41). Catalysed by 3-oxoacyl-[acyl-carrier-protein] synthase I: NDK50_16310, NDK50_16330; 3-oxoacyl-[acyl-carrier-protein] synthase II: fabF (NDK50_15605), NDK50_16315.
Step 3: 3-Ketoglutaryl-[acp] methyl ester => 3-Hydroxyglutaryl-[acp] methyl ester. 3-Ketoglutaryl-[acp] methyl ester + NADPH + H+ <=> 3-Hydroxyglutaryl-[acp] methyl ester + NADP+ (R10116, EC 1.1.1.100). Catalysed by 3-oxoacyl-[acyl-carrier protein] reductase: NDK50_04415, NDK50_05120, NDK50_05940, NDK50_07330, NDK50_10830, fabG (NDK50_15615), NDK50_16320, NDK50_24665, NDK50_31265, NDK50_36185.
Step 4: 3-Hydroxyglutaryl-[acp] methyl ester => Enoylglutaryl-[acp] methyl ester. 3-Hydroxyglutaryl-[acp] methyl ester <=> Enoylglutaryl-[acp] methyl ester + H2O (R10117, EC 4.2.1.59). Catalysed by 3-hydroxyacyl-[acyl-carrier-protein] dehydratase: fabZ (NDK50_12000).
Step 5: Enoylglutaryl-[acp] methyl ester => Glutaryl-[acp] methyl ester. Reaction R10118. No gene is listed for this step.
Step 6: Glutaryl-[acp] methyl ester => 3-Ketopimeloyl-[acp] methyl ester. Glutaryl-[acp] methyl ester + Malonyl-[acyl-carrier protein] <=> 3-Ketopimeloyl-[acp] methyl ester + CO2 + Acyl-carrier protein (R10119, EC 2.3.1.179, 2.3.1.41). Catalysed by 3-oxoacyl-[acyl-carrier-protein] synthase I: NDK50_16310, NDK50_16330; 3-oxoacyl-[acyl-carrier-protein] synthase II: fabF, NDK50_16315.
Step 7: 3-Ketopimeloyl-[acp] methyl ester => 3-Hydroxypimeloyl-[acp] methyl ester. 3-Ketopimeloyl-[acp] methyl ester + NADPH + H+ <=> 3-Hydroxypimeloyl-[acp] methyl ester + NADP+ (R10120, EC 1.1.1.100). Catalysed by 3-oxoacyl-[acyl-carrier protein] reductase: NDK50_04415, NDK50_05120, NDK50_05940, NDK50_07330, NDK50_10830, fabG, NDK50_16320, NDK50_24665, NDK50_31265, NDK50_36185.
Step 8: 3-Hydroxypimeloyl-[acp] methyl ester => Enoylpimeloyl-[acp] methyl ester. 3-Hydroxypimeloyl-[acp] methyl ester <=> Enoylpimeloyl-[acp] methyl ester + H2O (R10121, EC 4.2.1.59). Catalysed by 3-hydroxyacyl-[acyl-carrier-protein] dehydratase: fabZ.
Step 9: Enoylpimeloyl-[acp] methyl ester => Pimeloyl-[acyl-carrier protein] methyl ester. Reaction R10122. No gene is listed for this step.
Step 10: Pimeloyl-[acyl-carrier protein] methyl ester => Pimeloyl-[acyl-carrier protein]. Reaction R09725. No gene is listed for this step.

Further reactions:
- 8-Amino-7-(carboxyamino)nonanoate => Dethiobiotin. 8-Amino-7-(carboxyamino)nonanoate + ATP <=> Dethiobiotin + ADP + Orthophosphate (R12934, EC 6.3.3.3). Catalysed by dethiobiotin synthetase: bioD.
- Biotin => Biotinyl-5'-AMP. ATP + Biotin <=> Diphosphate + Biotinyl-5'-AMP (R01074, EC 6.3.4.15). Catalysed by BirA family transcriptional regulator, biotin operon repressor / biotin---[acetyl-CoA-carboxylase] ligase: NDK50_01350.
- Biotinyl-5'-AMP => Holo-[carboxylase]. Biotinyl-5'-AMP + Apo-[carboxylase] <=> AMP + Holo-[carboxylase] (R05145, EC 6.3.4.15). Catalysed by BirA family transcriptional regulator, biotin operon repressor / biotin---[acetyl-CoA-carboxylase] ligase: NDK50_01350.

Name of this pathway: Biotin metabolism - Paraburkholderia bryophila
KEGG pathway pbry00780
Class: Metabolism > Metabolism of cofactors and vitamins

Biotin (vitamin H or vitamin B7) is the essential cofactor of biotin-dependent carboxylases, such as pyruvate carboxylase and acetyl-CoA carboxylase. Mammals cannot synthesize biotin, while in bacteria, fungi, and plants it is synthesized from pimelate thioester through different pathways. In E. coli and many organisms, pimelate thioester is derived from malonyl-ACP. The pathway starts with the methylation to malonyl-ACP methyl ester, followed by the fatty acid chain elongation cycle to form pimeloyl-ACP methyl ester, which is then demethylated to form pimeloyl-ACP. Pimeloyl-ACP is converted to biotin through the final four steps in the biotin bicyclic ring assembly, which are conserved among biotin-producing organisms. In B. subtilis, biotin is derived from pimeloyl-ACP formed by oxidative cleavage of long-chain acyl-ACPs. Some bacteria synthesize biotin from pimeloyl-CoA derived from pimelate. Biotin is covalently attached to biotin-dependent carboxylase by biotin protein ligase, also known as holocarboxylase synthase in mammals, to form an active holocarboxylase. After degradation of the biotinylated carboxylase into biocytin, it is further degraded by biotinidase to release free biotin, which is recycled in holocarboxylase synthesis. Biotin is catabolized by beta-oxidation of the valeric acid side chain or oxidation of sulfur in the heterocyclic ring.

Modules complete in this genome:
- Biotin biosynthesis, pimeloyl-ACP/CoA => biotin (M00123)
